NAD(+) biosynthesis in Lutibacter maritimus

Class: Cofactor biosynthesis. Proteins placed by automatic annotation (unreviewed entries).

Sub-pathway: iminoaspartate from L-aspartate (oxidase route)
Step 1 of 1: L-aspartate oxidase (EC 1.4.3.16). Genes: SAMN04488006_1970 (A0A1I6QNY7)
  L-aspartate + O2 = iminosuccinate + H2O2 [RHEA:25876]

Sub-pathway: quinolinate from L-kynurenine
Step 2 of 3: kynureninase (EC 3.7.1.3). Genes: SAMN04488006_0888 (A0A1I6P4K4)
  L-kynurenine + H2O = anthranilate + L-alanine + H(+) [RHEA:16813]
  3-hydroxy-L-kynurenine + H2O = 3-hydroxyanthranilate + L-alanine + H(+) [RHEA:25143]

Sub-pathway: quinolinate from iminoaspartate
Step 1 of 1: quinolinate synthase (EC 2.5.1.72). Genes: nadA (SAMN04488006_1971, A0A1I6QP67)
  iminosuccinate + dihydroxyacetone phosphate = quinolinate + phosphate + 2 H2O + H(+) [RHEA:25888]

Sub-pathway: nicotinate D-ribonucleotide from quinolinate
Step 1 of 1: nicotinate-nucleotide diphosphorylase (carboxylating) (EC 2.4.2.19). Genes: SAMN04488006_0598 (A0A1I6NUJ5)
  nicotinate beta-D-ribonucleotide + CO2 + diphosphate = quinolinate + 5-phospho-alpha-D-ribose 1-diphosphate + 2 H(+) [RHEA:12733]

Sub-pathway: deamido-NAD(+) from nicotinate D-ribonucleotide
Step 1 of 1: nicotinate-nucleotide adenylyltransferase (EC 2.7.7.18). Genes: nadD (SAMN04488006_1679, A0A1I6QA44)
  nicotinate beta-D-ribonucleotide + ATP + H(+) = deamido-NAD(+) + diphosphate [RHEA:22860]

Sub-pathway: NAD(+) from deamido-NAD(+) (ammonia route)
Step 1 of 1: NAD(+) synthase (EC 6.3.1.5). Genes: SAMN04488006_2060 (A0A1I6R1I9)
  deamido-NAD(+) + NH4(+) + ATP = AMP + diphosphate + NAD(+) + H(+) [RHEA:21188]
